Gluconeogenesis in Saccharomyces cerevisiae S288C
Subsystem of PanModel (Yeast-Species-GEMs, pan), a genome-scale metabolic model of Saccharomyces cerevisiae S288C. It holds 69 reactions and 44 genes.

reaction | equation | compartment | EC | gene rule | PMID
3-methyl-2-oxobutanoate decarboxylase | 3-methyl-2-oxobutanoate + H+ -> CO2 + isobutyraldehyde | cytoplasm | 4.1.1.-, 4.1.1.1, 4.1.1.43, 4.1.1.74 | THI3 [YDL080C] | -
aldehyde dehydrogenase (isobutyl alcohol, NAD) | H+ + isobutyraldehyde + NADH -> isobutanol + NAD | cytoplasm | 1.1.1.-, 1.1.1.1, 1.1.1.284 | ADH3 [YMR083W] or SFA1 [YDL168W] | -
aldehyde dehydrogenase (isobutyl alcohol, NADP) | H+ + isobutyraldehyde + NADPH -> isobutanol + NADP(+) | cytoplasm | 1.1.1.2 | ADH7 [YCR105W] or yHMPu5000035047_Barnettozyma_pratensis@Seq_382 or Candida_versatilis@Seq_1302 | -
aldehyde dehydrogenase (acetaldehyde, NADP) | acetaldehyde + H2O + NADP(+) -> acetate + 2 H+ + NADPH | cytoplasm | 1.2.1.4 | ALD5 [YER073W] | -
acetyl-CoA synthetase | acetate + ATP + CoA -> acetyl-CoA + AMP + diphosphate | cytoplasm | 6.2.1.1 | ACS1 [YAL054C] | -
aldehyde dehydrogenase (indole-3-acetaldehyde, NADP) | H2O + indol-3-ylacetaldehyde + NADP(+) -> 2 H+ + indole-3-acetate + NADPH | cytoplasm | 1.2.1.4 | ALD5 [YER073W] | -
3-methyl-2-oxopentanoate decarboxylase | (S)-3-methyl-2-oxopentanoate + H+ -> 2-methylbutanal + CO2 | cytoplasm | 4.1.1.-, 4.1.1.1, 4.1.1.43, 4.1.1.74 | THI3 [YDL080C] | -
aldehyde dehydrogenase (2-methylbutanol, NAD) | 2-methylbutanal + H+ + NADH -> 2-methylbutanol + NAD | cytoplasm | 1.1.1.-, 1.1.1.1, 1.1.1.284 | ADH3 [YMR083W] or SFA1 [YDL168W] | -
aldehyde dehydrogenase (2-methylbutanol, NADP) | 2-methylbutanal + H+ + NADPH -> 2-methylbutanol + NADP(+) | cytoplasm | 1.1.1.-, 1.1.1.2 | ADH7 [YCR105W] or GCY1 [YOR120W] | -
4-methyl-2-oxopentanoate decarboxylase | 4-methyl-2-oxopentanoate + H+ -> 3-methylbutanal + CO2 | cytoplasm | 4.1.1.- | THI3 [YDL080C] | -
aldehyde dehydrogenase (isoamyl alcohol, NAD) | 3-methylbutanal + H+ + NADH -> isoamylol + NAD | cytoplasm | 1.1.1.-, 1.1.1.1, 1.1.1.284 | ADH3 [YMR083W] or SFA1 [YDL168W] | -
aldehyde dehydrogenase (isoamyl alcohol, NADP) | 3-methylbutanal + H+ + NADPH -> isoamylol + NADP(+) | cytoplasm | 1.1.1.2 | ADH7 [YCR105W] | -
acetyl-CoA synthetase nuclear | acetate + ATP + CoA -> acetyl-CoA + AMP + diphosphate | nucleus | 6.2.1.1 | ACS1 [YAL054C] | -
mitochondrial alcohol dehydrogenase | acetaldehyde + H+ + NADH -> ethanol + NAD | mitochondrion | 1.1.1.1 | ADH4 [YGL256W] or ADH3 [YMR083W] | -
aldehyde dehydrogenase (2-methylbutanol, NAD) | 2-methylbutanal + H+ + NADH -> 2-methylbutanol + NAD | mitochondrion | 1.1.1.1 | ADH4 [YGL256W] or ADH3 [YMR083W] | -
aldehyde dehydrogenase (2-phenylethanol, NAD) | H+ + NADH + phenylacetaldehyde -> 2-phenylethanol + NAD | cytoplasm | 1.1.1.-, 1.1.1.1, 1.1.1.284 | ADH3 [YMR083W] or SFA1 [YDL168W] | -
aldehyde dehydrogenase (2-phenylethanol, NAD) | H+ + NADH + phenylacetaldehyde -> 2-phenylethanol + NAD | mitochondrion | 1.1.1.1 | ADH4 [YGL256W] or ADH3 [YMR083W] | -
aldehyde dehydrogenase (2-phenylethanol, NADP) | H+ + NADPH + phenylacetaldehyde -> 2-phenylethanol + NADP(+) | cytoplasm | 1.1.1.2 | ADH7 [YCR105W] | -
aldehyde dehydrogenase (3-aminopropanal, NAD) | 3-aminopropanal + H2O + NAD -> beta-alanine + 2 H+ + NADH | cytoplasm | 1.2.1.3 | HFD1 [YMR110C] or ALD2 [YMR170C] or Schizosaccharomyces_pombe@Seq_1059 | -
aldehyde dehydrogenase (acetylaldehyde, NAD) | acetaldehyde + H2O + NAD -> acetate + 2 H+ + NADH | mitochondrion | 1.2.1.5 | ALD5 [YER073W] | -
acetyl-CoA synthetase | acetate + ATP + CoA -> acetyl-CoA + AMP + diphosphate | mitochondrion | 6.2.1.1 | ACS1 [YAL054C] | -
aldehyde dehydrogenase (acetylaldehyde, NADP) | acetaldehyde + H2O + NADP(+) -> acetate + 2 H+ + NADPH | mitochondrion | 1.2.1.5 | ALD5 [YER073W] | -
aldehyde dehydrogenase (indole-3-acetaldehyde, NAD) | H2O + indol-3-ylacetaldehyde + NAD -> 2 H+ + indole-3-acetate + NADH | mitochondrion | 1.2.1.5 | ALD5 [YER073W] | -
aldehyde dehydrogenase (indole-3-acetaldehyde, NADP) | H2O + indol-3-ylacetaldehyde + NADP(+) -> 2 H+ + indole-3-acetate + NADPH | mitochondrion | 1.2.1.5 | ALD5 [YER073W] | -
aldehyde dehydrogenase (isoamyl alcohol, NAD) | 3-methylbutanal + H+ + NADH -> isoamylol + NAD | mitochondrion | 1.1.1.1 | ADH4 [YGL256W] or ADH3 [YMR083W] | -
aldehyde dehydrogenase (isobutyl alcohol, NAD) | H+ + isobutyraldehyde + NADH -> isobutanol + NAD | mitochondrion | 1.1.1.1 | ADH4 [YGL256W] or ADH3 [YMR083W] | -
aldehyde dehydrogenase (phenylacetaldehyde, NAD) | H2O + NAD + phenylacetaldehyde -> 2 H+ + NADH + phenylacetic acid | cytoplasm | 1.2.1.3 | ALD2 [YMR170C] or yHMPu5000035268_Wickerhamomyces_hampshirensis@Seq_4803 or Stagonospora_nodorum@Seq_5750 or yHMPu5000034952_Citeromyces_siamensis@Seq_7735 | -
aldehyde dehydrogenase (tryptophol, NAD) | H+ + indol-3-ylacetaldehyde + NADH -> NAD + tryptophol | mitochondrion | 1.1.1.1 | ADH4 [YGL256W] or ADH3 [YMR083W] | -
Aminobutyraldehyde dehydrogenase | 4-aminobutanal + H2O + NAD -> gamma-aminobutyrate + 2 H+ + NADH | mitochondrion | 1.2.1.5 | ALD5 [YER073W] | -
D-fructose 1-phosphate D-glyceraldehyde-3-phosphate-lyase | D-fructose 1-phosphate <-> D-glyceraldehyde + dihydroxyacetone phosphate | cytoplasm | 4.1.2.13 | FBA1 [YKL060C] | -
fructose-bisphosphate aldolase | D-fructose 1,6-bisphosphate <-> dihydroxyacetone phosphate + glyceraldehyde 3-phosphate | cytoplasm | 4.1.2.13 | FBA1 [YKL060C] | -
sedoheptulose 1,7-bisphosphate D-glyceraldehyde-3-phosphate-lyase | sedoheptulose 1,7-bisphosphate <-> D-erythrose 4-phosphate + dihydroxyacetone phosphate | cytoplasm | 4.1.2.13 | FBA1 [YKL060C] | -
triose-phosphate isomerase | dihydroxyacetone phosphate <-> glyceraldehyde 3-phosphate | cytoplasm | 5.3.1.1 | TPI1 [YDR050C] | -
glyceraldehyde-3-phosphate dehydrogenase | glyceraldehyde 3-phosphate + NAD + phosphate <-> 1,3-bisphospho-D-glycerate + H+ + NADH | cytoplasm | 1.2.1.12 | TDH2 [YJR009C] | -
diphosphoglyceromutase | 1,3-bisphospho-D-glycerate <-> 2,3-bisphospho-D-glyceric acid + H+ | cytoplasm | 5.4.2.11 | GPM1 [YKL152C] | -
phosphoglycerate kinase | 1,3-bisphospho-D-glycerate + ADP <-> 3-phosphonato-D-glycerate(3-) + ATP | cytoplasm | 2.7.2.3 | PGK1 [YCR012W] | -
phosphoglycerate mutase | 3-phosphonato-D-glycerate(3-) <-> 2-phospho-D-glyceric acid | cytoplasm | 5.4.2.11 | YOR283W or GPM1 [YKL152C] | -
enolase | 2-phospho-D-glyceric acid <-> H2O + phosphoenolpyruvate | cytoplasm | 4.2.1.11 | ERR2 [YPL281C] | -
pyruvate kinase | ADP + H+ + phosphoenolpyruvate -> ATP + pyruvate | cytoplasm | 2.7.1.40 | PYK2 [YOR347C] | -
pyruvate decarboxylase | H+ + pyruvate -> acetaldehyde + CO2 | cytoplasm | 4.1.1.-, 4.1.1.1, 4.1.1.43, 4.1.1.74 | THI3 [YDL080C] | -
acetaldehyde condensation | 2 acetaldehyde -> (R)-acetoin | cytoplasm | 4.1.1.-, 4.1.1.1, 4.1.1.43, 4.1.1.74 | THI3 [YDL080C] | -
pyruvate decarboxylase (acetoin-forming) | acetaldehyde + H+ + pyruvate -> (R)-acetoin + CO2 | cytoplasm | 4.1.1.-, 4.1.1.1, 4.1.1.43, 4.1.1.74 | THI3 [YDL080C] | -
alcohol dehydrogenase, (acetaldehyde to ethanol) | acetaldehyde + H+ + NADH -> ethanol + NAD | cytoplasm | 1.1.1.1 | ADH3 [YMR083W] | -
alcohol dehydrogenase (ethanol to acetaldehyde) | ethanol + NAD -> acetaldehyde + H+ + NADH | cytoplasm | 1.1.1.1 | ADH3 [YMR083W] | -
acetaldehyde dehydrogenase | acetaldehyde + H2O + NAD -> acetate + H+ + NADH | cytoplasm | 1.2.1.3 | HFD1 [YMR110C] or ALD2 [YMR170C] or ALD5 [YER073W] | -
glycine cleavage system | L-glycine + NAD + THF -> 5,10-methylenetetrahydrofolate + ammonium + CO2 + NADH | mitochondrion | 1.4.4.2, 1.8.1.4, 2.1.2.10 | GCV3 [YAL044C] and GCV1 [YDR019C] and LPD1 [YFL018C] and GCV2 [YMR189W] | -
hexokinase (D-fructose:ATP) | ATP + D-fructose -> ADP + D-fructose 6-phosphate + H+ | cytoplasm | 2.7.1.1 | NGK1 [YLR446W] or HXK2 [YGL253W] | -
glucose-6-phosphate isomerase | D-glucose 6-phosphate <-> D-fructose 6-phosphate | cytoplasm | 5.3.1.9 | PGI1 [YBR196C] | -
phosphofructokinase | ATP + D-fructose 6-phosphate -> ADP + D-fructose 1,6-bisphosphate + H+ | cytoplasm | 2.7.1.11 | PFK1 [YGR240C] | -
fructose-bisphosphatase | D-fructose 1,6-bisphosphate + H2O -> D-fructose 6-phosphate + phosphate | cytoplasm | 3.1.3.11 | FBP1 [YLR377C] | -
hexokinase (D-glucose:ATP) | ATP + D-glucose -> ADP + D-glucose 6-phosphate + H+ | cytoplasm | 2.7.1.1, 2.7.1.2 | NGK1 [YLR446W] or EMI2 [YDR516C] or HXK2 [YGL253W] | -
phosphoglucomutase | D-glucose 6-phosphate <-> D-glucose 1-phosphate | cytoplasm | 5.4.2.2 | PGM1 [YKL127W] | -
hexokinase (D-mannose:ATP) | ATP + D-mannose -> ADP + D-mannose 6-phosphate + H+ | cytoplasm | 2.7.1.1 | NGK1 [YLR446W] or HXK2 [YGL253W] | -
indole-3-pyruvate decarboxylase | H+ + indole-3-pyruvate -> CO2 + indol-3-ylacetaldehyde | cytoplasm | 4.1.1.-, 4.1.1.1, 4.1.1.43, 4.1.1.74 | THI3 [YDL080C] | -
aldehyde dehydrogenase (tryptophol, NAD) | H+ + indol-3-ylacetaldehyde + NADH -> NAD + tryptophol | cytoplasm | 1.1.1.-, 1.1.1.1, 1.1.1.284 | ADH3 [YMR083W] or SFA1 [YDL168W] | -
phosphoenolpyruvate carboxykinase | ATP + oxaloacetate -> ADP + CO2 + phosphoenolpyruvate | cytoplasm | 4.1.1.49 | PCK1 [YKR097W] | -
phosphopentomutase | alpha-D-ribose 1-phosphate(2-) <-> ribose-5-phosphate | cytoplasm | 5.4.2.2, 5.4.2.7 | PGM1 [YKL127W] or PRM15 [YMR278W] | -
pyruvate dehydrogenase | CoA + NAD + pyruvate -> acetyl-CoA + CO2 + NADH | mitochondrion | 1.2.4.1, 1.8.1.4, 2.3.1.12 | PDB1 [YBR221C] and PDA1 [YER178W] and LPD1 [YFL018C] and PDX1 [YGR193C] and LAT1 [YNL071W] | -
tetrahydrofolate aminomethyltransferase | 5,10-methenyl-THF + H2O -> 5-formyltetrahydrofolic acid + H+ | mitochondrion | 1.4.4.2, 1.8.1.4, 2.1.2.10 | GCV3 [YAL044C] and GCV1 [YDR019C] and LPD1 [YFL018C] and GCV2 [YMR189W] | -
glycine-cleavage complex (lipoamide) | H+ + L-glycine + lipoamide -> CO2 + S(8)-aminomethyldihydrolipoamide | mitochondrion | 1.4.4.2, 1.8.1.4, 2.1.2.10 | GCV3 [YAL044C] and GCV1 [YDR019C] and LPD1 [YFL018C] and GCV2 [YMR189W] | -
glycine-cleavage system (lipoamide) | S(8)-aminomethyldihydrolipoamide + THF -> 5,10-methylenetetrahydrofolate + ammonium + dihydrolipoamide | mitochondrion | 1.4.4.2, 1.8.1.4, 2.1.2.10 | GCV3 [YAL044C] and GCV1 [YDR019C] and LPD1 [YFL018C] and GCV2 [YMR189W] | -
glycine-cleavage complex (lipoamide) | dihydrolipoamide + NAD -> H+ + lipoamide + NADH | mitochondrion | 1.2.4.2, 1.4.4.2, 1.8.1.4, 2.1.2.10, 2.3.1.61 | (GCV3 [YAL044C] and GCV1 [YDR019C] and LPD1 [YFL018C] and GCV2 [YMR189W]) or (KGD2 [YDR148C] and LPD1 [YFL018C] and KGD1 [YIL125W]) | -
oxoglutarate dehydrogenase (lipoamide) | 2-oxoglutarate + H+ + lipoamide -> CO2 + S(8)-succinyldihydrolipoamide | mitochondrion | 1.2.4.2, 1.8.1.4, 2.3.1.61 | KGD2 [YDR148C] and LPD1 [YFL018C] and KGD1 [YIL125W] | -
oxoglutarate dehydrogenase (dihydrolipoamide S-succinyltransferase) | CoA + S(8)-succinyldihydrolipoamide -> dihydrolipoamide + succinyl-CoA | mitochondrion | 1.2.4.2, 1.8.1.4, 2.3.1.61 | KGD2 [YDR148C] and LPD1 [YFL018C] and KGD1 [YIL125W] | -
glycine-cleavage complex (lipoylprotein) | H+ + L-glycine + lipoylprotein -> CO2 + S(8)-aminomethyldihydrolipoylprotein | mitochondrion | 1.4.4.2, 1.8.1.4, 2.1.2.10 | GCV3 [YAL044C] and GCV1 [YDR019C] and LPD1 [YFL018C] and GCV2 [YMR189W] | -
glycine-cleavage complex (lipoylprotein) | S(8)-aminomethyldihydrolipoylprotein + THF -> 5,10-methylenetetrahydrofolate + ammonium + dihydrolipoylprotein | mitochondrion | 1.4.4.2, 1.8.1.4, 2.1.2.10 | GCV3 [YAL044C] and GCV1 [YDR019C] and LPD1 [YFL018C] and GCV2 [YMR189W] | -
glycine-cleavage complex (lipoylprotein) | dihydrolipoylprotein + NAD -> H+ + lipoylprotein + NADH | mitochondrion | 1.4.4.2, 1.8.1.4, 2.1.2.10 | GCV3 [YAL044C] and GCV1 [YDR019C] and LPD1 [YFL018C] and GCV2 [YMR189W] | -
phosphofructokinase (s7p) | ATP + sedoheptulose 7-phosphate -> ADP + H+ + sedoheptulose 1,7-bisphosphate | cytoplasm | 2.7.1.11 | PFK1 [YGR240C] | -
sedoheptulose bisphosphatase | sedoheptulose 1,7-bisphosphate -> phosphate + sedoheptulose 7-phosphate | cytoplasm | 3.1.3.37 | SHB17 [YKR043C] | -